MapMan bin: Cytoskeleton organisation > microfilament network > actin polymerisation > Arp2/3 actin polymerization initiation complex > component ArpC2
Species: Chara braunii
Database: MapMan bin assignment (PLAZA 5.0)
Identifier: 20.2.2.1.4
Parent bin: Cytoskeleton organisation > microfilament network > actin polymerisation > Arp2/3 actin polymerization initiation complex

Genes assigned to this bin (1):
- CBR_g9158
